Organism: Thetidibacter halocola. Proteins placed by automatic annotation (unreviewed entries).

Sub-pathway: L-alanine and anthranilate from L-kynurenine
Step 1 of 1: kynureninase (EC 3.7.1.3). Genes: kynU (KB874_03245, A0A8J8B6Y8)
  3-hydroxy-L-kynurenine + H2O = 3-hydroxyanthranilate + L-alanine + H(+) [RHEA:25143]
  L-kynurenine + H2O = anthranilate + L-alanine + H(+) [RHEA:16813]

Pathway: L-kynurenine degradation (amino-acid degradation) in Thetidibacter halocola.
